Peptidyl-diphthamide biosynthesis in Aciduliprofundum boonei T469

Class: Protein modification. Proteins placed by automatic annotation (unreviewed entries).

Member: diphthine synthase (EC 2.1.1.98). Genes: dphB (Aboo_0591, B5I9W5)
  2-[(3S)-amino-3-carboxypropyl]-L-histidyl-[translation elongation factor 2] + 3 S-adenosyl-L-methionine = diphthine-[translation elongation factor 2] + 3 S-adenosyl-L-homocysteine + 3 H(+) [RHEA:36415]
Member: 2-(3-amino-3-carboxypropyl)histidine synthase (EC 2.5.1.108). Genes: Aboo_0484 (D3TCL0)
  L-histidyl-[translation elongation factor 2] + S-adenosyl-L-methionine = 2-[(3S)-amino-3-carboxypropyl]-L-histidyl-[translation elongation factor 2] + S-methyl-5'-thioadenosine + H(+) [RHEA:36783]
